Organism: Kwoniella mangroviensis CBS 10435. Proteins placed by automatic annotation (unreviewed entries).

Member: lycopene beta-cyclase (EC 5.5.1.19). Genes: L486_06601 (A0A1B9IJM3)
  gamma-carotene = all-trans-beta-carotene [RHEA:32239]
  all-trans-lycopene = gamma-carotene [RHEA:32219]

Pathway: beta-carotene biosynthesis (carotenoid biosynthesis) in Kwoniella mangroviensis CBS 10435.
